Tetrahydrobiopterin biosynthesis in Pterulicium gracile

Class: Cofactor biosynthesis. Proteins placed by automatic annotation (unreviewed entries).

Other members. Genes: BDV98DRAFT_512432 (A0A5C3Q8D5)
